Fatty acid beta-oxidation in Nakamurella multipartita DSM 44233

Class: Lipid metabolism. Proteins placed by automatic annotation (unreviewed entries).

Member: 3-hydroxyacyl-CoA dehydrogenase (EC 1.1.1.35). Genes: Namu_3549 (C8XEX2)
  a (3S)-3-hydroxyacyl-CoA + NAD(+) = a 3-oxoacyl-CoA + NADH + H(+) [RHEA:22432]
